DTDP-L-rhamnose biosynthesis in Fimbriiglobus ruber

Class: Carbohydrate biosynthesis. Proteins placed by automatic annotation (unreviewed entries).

Member: dTDP-4-dehydrorhamnose reductase (EC 1.1.1.133). Genes: FRUB_03409 (A0A225DQQ8), FRUB_00055 (A0A225E8E1)
  dTDP-beta-L-rhamnose + NADP(+) = dTDP-4-dehydro-beta-L-rhamnose + NADPH + H(+) [RHEA:21796]
